Organism: Homo sapiens

Predicted complexes listed under this subunit:
[this subunit], COL23A1 [hu.MAP3]

Subunit: PLOD2